# Vitamin B6 metabolism - Marinobacterium rhizophilum
KEGG pathway mrz00750
Organism: Marinobacterium rhizophilum (Prokaryotes > Bacteria > other Gammaproteobacteria > Marinobacterium)
Genes are placed on KEGG's reference pathway by orthology. The organism may not use every step.
Only part of this genome's gene assignments is listed here.
Class: Metabolism > Metabolism of cofactors and vitamins

## Pyridoxal phosphate biosynthesis, erythrose-4P => pyridoxal-P (module M00124, complete in this genome)
(1) D-Erythrose 4-phosphate <=> 4-Phospho-D-erythronate. Reaction R01825.
(2) 4-Phospho-D-erythronate <=> 2-Oxo-3-hydroxy-4-phosphobutanoate. 4-Phospho-D-erythronate + NAD+ <=> 2-Oxo-3-hydroxy-4-phosphobutanoate + NADH + H+ (R04210, EC 1.1.1.290). Catalysed by erythronate-4-phosphate dehydrogenase: pdxB (KDW95_09250).
(3) 2-Oxo-3-hydroxy-4-phosphobutanoate <=> O-Phospho-4-hydroxy-L-threonine. O-Phospho-4-hydroxy-L-threonine + 2-Oxoglutarate <=> 2-Oxo-3-hydroxy-4-phosphobutanoate + L-Glutamate (R05085, EC 2.6.1.52). Catalysed by phosphoserine aminotransferase: serC (KDW95_11120).
(4) O-Phospho-4-hydroxy-L-threonine => 2-Amino-3-oxo-4-phosphonooxybutyrate. O-Phospho-4-hydroxy-L-threonine + NAD+ <=> 2-Amino-3-oxo-4-phosphonooxybutyrate + NADH + H+ (R05681, EC 1.1.1.262). Catalysed by 4-hydroxythreonine-4-phosphate dehydrogenase: pdxA (KDW95_11550).
(5) 2-Amino-3-oxo-4-phosphonooxybutyrate => 3-Amino-2-oxopropyl phosphate. 2-Amino-3-oxo-4-phosphonooxybutyrate <=> 3-Amino-2-oxopropyl phosphate + CO2 (R07406, EC 1.1.1.262). Catalysed by 4-hydroxythreonine-4-phosphate dehydrogenase: pdxA.
(6) 3-Amino-2-oxopropyl phosphate => Pyridoxine phosphate. 3-Amino-2-oxopropyl phosphate + 1-Deoxy-D-xylulose 5-phosphate <=> Pyridoxine phosphate + Orthophosphate + 2 H2O (R05838, EC 2.6.99.2). Catalysed by pyridoxine 5-phosphate synthase: pdxJ (KDW95_21605).
(7) Pyridoxine phosphate => Pyridoxal phosphate. Pyridoxine phosphate + Oxygen <=> Hydrogen peroxide + Pyridoxal phosphate (R00278, EC 1.4.3.5). Catalysed by pyridoxamine 5'-phosphate oxidase: pdxH (KDW95_20485).

## Further reactions
  Pyridoxine <=> Pyridoxal. Pyridoxine + Oxygen <=> Pyridoxal + Hydrogen peroxide (R01711, EC 1.4.3.5). Catalysed by pyridoxamine 5'-phosphate oxidase: pdxH.
  Pyridoxamine phosphate => Pyridoxal phosphate. Pyridoxamine phosphate + H2O + Oxygen <=> Pyridoxal phosphate + Ammonia + Hydrogen peroxide (R00277, EC 1.4.3.5). Catalysed by pyridoxamine 5'-phosphate oxidase: pdxH.
  Pyridoxamine <=> Pyridoxal. Pyridoxamine + H2O + Oxygen <=> Pyridoxal + Ammonia + Hydrogen peroxide (R01710, EC 1.4.3.5). Catalysed by pyridoxamine 5'-phosphate oxidase: pdxH.

## Modules complete in this genome
  Pyridoxal phosphate biosynthesis, erythrose-4P => pyridoxal-P (M00124)
